MapMan bin: Lipid metabolism > lipid degradation > fatty acid degradation > alternative beta-oxidation > monofunctionial hydroxyacyl-CoA dehydrogenase
Species: Zostera marina
Database: MapMan bin assignment (PLAZA 5.0)
Identifier: 5.7.3.3.2
Parent bin: Lipid metabolism > lipid degradation > fatty acid degradation > alternative beta-oxidation

Genes assigned to this bin (1):
- Zosma02g22460
